EMBL GEMs Maricaulis maris MCS10: TCA cycle
Organism: Maricaulis maris MCS10
3 reactions and 4 genes.
The model file names no subsystems; reactions are grouped by the subsystem or pathway that their identifiers have in BiGG, VMH, KEGG or MetaCyc, so a group may be only a fragment of its pathway.

- ATP + Bicarbonate + Pyruvate → ADP + H+ + Oxaloacetate + Phosphate in the cytosol. Pyruvate carboxylase (EC 6.4.1.1), encoded by WP_011643082.1.
- NAD+ + Dihydrolipoamide → H+ + NADH + Lipoamide in the cytosol. Pyruvate dehydrogenase (dihydrolipoamide dehydrogenase) reversible (EC 1.8.1.4), encoded by WP_011643364.1 or WP_011644738.1.
- 2-Oxoglutarate + H+ + Lipoamide ⇌ CO2 + S Succinyldihydrolipoamide in the cytosol. Oxoglutarate dehydrogenase (lipoamide) (EC 1.2.4.2), encoded by WP_011644742.1.

Genes: WP_011644742.1, WP_011643082.1, WP_011643364.1, WP_011644738.1